Organism: Certhia brachydactyla. Proteins placed by automatic annotation (unreviewed entries).

Sub-pathway: isopentenyl diphosphate from (R)-mevalonate
Step 1 of 3: mevalonate kinase (EC 2.7.1.36). Genes: Mvk (CERBRA_R03167, A0A7L1WDP7)
  (R)-mevalonate + ATP = (R)-5-phosphomevalonate + ADP + H(+) [RHEA:17065]

Not placed at a step:
Other members. Genes: Pmvk (CERBRA_R06782, A0A7L1WE48)

Pathway: isopentenyl diphosphate biosynthesis via mevalonate pathway (isoprenoid biosynthesis) in Certhia brachydactyla.
